A KEGG organism pathway
Organism: Xiphias gladius (swordfish) (Eukaryotes > Animals > Fishes > other Teleostei) (part 1 of 2)
The steps and any description are KEGG's general ones. This genome's genes are matched to them by orthology.

Interactions and regulation (reference wiring, genes placed by orthology)
* Acetylcholine activates chrm2a group (chrm2a, chrm3a, chrm4b, chrm4a, chrm5b, chrm5a, 120793374 [CHRM2], 120787398 [CHRM3]).
* L-Adrenaline/L-Noradrenaline activates adra1aa group (adra1aa, adra1ab, adra1d, adra2a, adra2b, adra2db, adra2c, adrb1, adrb2a, adrb3a, 120784973 [ADRA1B], 120802493 [ADRA1B], 120796888 [ADRA2A], 120806531 [ADRA2B], 120788280 [ADRA2C], 120797621 [ADRA2C], 120803085 [ADRB2]).
* Dopamine activates drd1a group (drd1a, drd1b, drd2l, drd2a, drd3, drd4b, drd4-rs, drd5a, 120799990 [DRD1], 120792886 [DRD2], 120792711 [DRD4], 120794652 [DRD5], 120796477 [DRD5]).
* ghrl activates ghsra.
* 120789057 [POMC]/120798055 [POMC] activates mc1r group (mc1r, mc2r, mc4r, 120784279 [MC5R]).
* f2 group (f2, plg, 120783060 [PRSS1_2_3], 120783791 [PRSS1_2_3], 120783792 [PRSS1_2_3], 120783793 [PRSS1_2_3], 120784571 [PRSS1_2_3], 120784583 [PRSS1_2_3], 120784584 [PRSS1_2_3], 120784585 [PRSS1_2_3], 120784586 [PRSS1_2_3], 120786448 [PRSS1_2_3], 120786565 [PRSS1_2_3], 120803360 [PRSS1_2_3], 120803907 [PRSS1_2_3]) activates f2r group (f2r, f2rl1.2, f2rl1.1, f2rl2, 120806893 [F2R], 120806075 [F2RL2], si:ch211-132p1.2).
* 120804185 [UTS2] activates uts2r1 group (uts2r1, 120784219 [UTS2R], 120794556 [UTS2R], 120800735 [UTS2R]).
* avp activates avpr1aa group (avpr1aa, avpr2b.1, avpr2l, 120803844 [AVPR1A], 120803298 [AVPR2], 120803374 [AVPR2], 120807546 [AVPR2]).
* Anandamide/2-Arachidonoylglycerol activates cnr1/cnr2/120795544 [CNR1].
* 2-Acetyl-1-alkyl-sn-glycero-3-phosphocholine activates ptafr.
* calca group (calca, admb, adma, 120793364 [CALC], 120803924 [IAPP]) activates calcr group (calcr, calcrla, 120798300 [CALCRL], 120803943 [CALCRL]).
* crhb group (crhb, ucn1, ucn3l, 120800365 [CRH], 120783224 [UCN2_3]) activates crhr1/crhr2/120794740 [CRHR1].
* Calcitonin activates calcr group.
* lypd6/120798128 [LYPD6] activates chrna1 group (chrna1, chrna2b, chrna3, chrna4b, chrna5, chrna6, chrna11, chrna9a, chrna10a, chrnb1l, chrnb1, chrnb2, chrnb5a, chrnb3a, chrnb4, chrnd, chrne, chrng, 120801526 [CHRNA1], 120798366 [CHRNA2], 120785248 [CHRNA6], 120784373 [CHRNA7], 120785729 [CHRNA7], 120793333 [CHRNA7], 120795126 [CHRNA7], 120800819 [CHRNA7], 120785727 [CHRNA9], 120802488 [CHRNA10], 120785259 [CHRNB2], 120785728 [CHRNB3]).
* N-Acetylaspartylglutamate activates grin1b group (grin1b, grin1a, grin2aa, grin2ba, grin2bb, grin2ca, grin2db, grin3a, grin3bb, 120794426 [GRIN2C], 120786325 [GRIN2D], 120795657 [GRIN3B]).
* 4-Aminobutanoate activates gabra6a group (gabra6a, gabra4, gabra5, gabra2a, gabra6b, gabra1, gabra3, gabrb2a, gabrb3, gabrb1, gabrd, gabrg1, gabrg2, gabrzb, gabrr2a, gabrr3a, gabrb4, 120785205 [GABRA], 120798045 [GABRA], 120798044 [GABRB], 120802599 [GABRB], 120790876 [GABRG], 120797902 [GABRG], 120785391 [GABRP], 120788742 [GABRR], 120789628 [GABRR], 120795533 [GABRR]).
* Acetylcholine activates chrna1 group.
* Serotonin activates htr1b group (htr1b, htr1d, htr1fa, htr1aa, htr2b, htr2cl1, htr2aa, htr4, htr5ab, htr6, htr7c, 120788882 [HTR1], 120789054 [HTR1], 120806197 [HTR1], 120800612 [HTR4], si:dkey-247m21.3, 120796524 [HTR7]).
* Histamine activates hrh1 group (hrh1, hrh2a, 120790915 [HRH3], 120799283 [HRH3]).
* Tyramine/Tryptamine/Octopamine activates 120787376 [TAAR] group (120787376 [TAAR], 120790699 [TAAR], 120797987 [TAAR], 120797988 [TAAR], 120800496 [TAAR], 120801091 [TAAR], 120801092 [TAAR], 120801586 [TAAR], 120801621 [TAAR], 120801689 [TAAR], 120801692 [TAAR], 120801693 [TAAR], 120801732 [TAAR], 120801763 [TAAR], 120801792 [TAAR], 120801795 [TAAR], 120801807 [TAAR], 120801810 [TAAR], 120801813 [TAAR], 120801831 [TAAR], 120801832 [TAAR], 120801848 [TAAR]).
* nmu/nms activates nmur3 group (nmur3, nmur1a, 120796690 [NMUR1], 120798533 [NMUR1]).
* npffl/npvf activates npffr1l2 group (npffr1l2, npffr2a, 120800426 [NPFFR2], 120806439 [NPFFR2]).
* prlh2 activates prlh2r group (prlh2r, prlhr2a, prlhr2b, si:dkey-202l22.3).
* pmch/pmchl activates mchr1b/mchr1a/mchr2b.
* gnrh3/gnrh2/120787156 [GNRH] activates gnrhr4/120784748 [GNRHR]/120790589 [GNRHR].
* trh activates trhra/trhrb/120804290 [TRHR].
* gip activates gipr.
* gcgb/120798039 [GCG] activates gcgra/gcgrb/120794699 [GCGR].
* gcgb/120798039 [GCG] activates 120794496 [GLP2R].
* ATP/UTP/ADP activates p2rx1 group (p2rx1, p2rx2, p2rx3a, p2rx3b, p2rx4b, p2rx5, p2rx7, 120792003 [P2RX5]).
* L-Glutamate activates gria1a group (gria1a, gria2b, gria3b, gria3a, gria4a, gria4b, grik1a, grik2, grik3, grik4, grik5, grid1b, grid1a, grid2, grin1b, grin1a, grin2aa, grin2ba, grin2bb, grin2ca, grin2db, grin3a, grin3bb, 120802655 [GRIA1], 120800583 [GRIA2], 120791671 [GRIK1], 120788908 [GRIK2], 120786477 [GRIK5], 120794426 [GRIN2C], 120786325 [GRIN2D], 120795657 [GRIN3B]).
* L-Aspartate activates gria1a group.
* L-Cysteate activates gria1a group.
* L-Homocysteic acid activates gria1a group.
* agt activates agtr1b/120785574 [AGTR2].
* apln activates aplnr2/aplnra/120806453 [APLNR].
* npy group (npy, pyya, pyyb, 120783642 [NPY]) activates npy8br group (npy8br, npy8ar, npy7r, npy2rl, npy2r, npy4r, gpr83).
* npb/120788480 [NPB] activates npbwr2b.
* cga activates fshr.
* lhb/cga activates lhcgr/120796897 [LHCGR].
* tshba/cga/120803513 [TSHB] activates tshr/120806637 [TSHR].
* gpha2/gphb5/120797770 [GPHB5] activates tshr/120806637 [TSHR].
* Melatonin activates mtnr1c group (mtnr1c, mtnr1al, mtnr1aa, mtnr1ba, mtnr1bb).
* 1-Acyl-sn-glycerol 3-phosphate activates lpar4 group (lpar4, lpar1, lpar2b, lpar2a, lpar3, 120792152 [LPAR4]).
* ghrh activates ghrhrl.
* pth1a/pth2 activates pth3r/pth1r/pth2ra.
* adcyap1a/adcyap1b activates adcyap1r1b/120798848 [ADCYAP1R1].
* Glycine activates glra1 group (glra1, glra2, glra3, glrbb, 120800362 [GLRB]).
* beta-Alanine activates glra1 group.
* Taurine activates glra1 group.
* N-Arachidonyldopamine activates trpv1/120792243 [TRPV1].
* nmbb/120806576 [GRP] activates nmbr/grpr/120801660 [GRPR].
* kng1 activates bdkrb1 group (bdkrb1, si:dkey-63b1.1, 120794951 [BDKRB2], 120795000 [BDKRB2], 120795462 [BDKRB2]).
* Bombesin activates nmbr/grpr/120801660 [GRPR].
* nts activates ntsr1.
* pdyn/120789057 [POMC]/120798055 [POMC] activates oprd1b group (oprd1b, oprd1a, oprk1, oprm1, oprl1, 120789530 [OPRK1]).
* Morphine activates oprd1b group.
* Endomorphin-1/Endomorphin-2 activates oprd1b group.
* Prostaglandin E2 activates ptger1a group (ptger1a, ptger2b, ptger2a, ptger3, ptger4c, ptger4a, ptger4b, 120806788 [PTGER1], 120790552 [PTGER4]).
* Sphingosine 1-phosphate/Sphinganine 1-phosphate activates s1pr1 group (s1pr1, s1pr3a, s1pr2, s1pr4, s1pr5a, s1pr5b, 120806243 [S1PR3]).
* Leukotriene B4 activates ltb4r group (ltb4r, ltb4r2b, si:dkey-148a17.6, 120793761 [LTB4R1]).
* 120796559 [VIP] activates vipr1b group (vipr1b, ghrhrb, ghrhra, vipr2, 120798576 [VIPR1], 120790137 [VIPR2]).
* N-Oleoyldopamine activates trpv1/120792243 [TRPV1].
* Anandamide activates trpv1/120792243 [TRPV1].
* Porphyrin activates tspo.
* Palmitoylethanolamide activates trpv1/120792243 [TRPV1].
* c5 activates c5ar1.
* oxt activates oxtra/oxtrb.
* sst1.1/sst1.2/120804253 [CORT] activates sstr1a group (sstr1a, sstr1b, sstr2a, sstr3a, sst3b, sstr5, 120784640 [SSTR2], 120794219 [SSTR2], 120788029 [SSTR5]).
* hcrt activates hcrtr2.
* Prostaglandin F2alpha activates ptgfr.
* Prostaglandin I2 activates ptgir.
* Thromboxane A2 activates tbxa2r.
* rln3b group (rln3b, rln1, insl5a, insl3, 120799203 [INSL5]) activates rxfp1 group (rxfp1, rxfp2a, rxfp3.2b, rxfp3.3b, rxfp3, 120786886 [RXFP3], 120793360 [RXFP3], 120794011 [RXFP3], 120798947 [RXFP3]).
* L-Glutamate/L-Aspartate/L-Cysteate activates grm1a group (grm1a, grm1b, grm2a, grm2b, grm3, grm5b, grm5a, grm6a, grm6b, grm7, grm8a, 120804238 [GRM4], 120807583 [GRM4], 120803931 [GRM7], 120793623 [GRM8]).
* Cortisol activates nr3c1/120802160 [NR3C1].
* Triiodothyronine/Thyroxine activates thrab/thrb/120788380 [THRA].
* edn1 group (edn1, edn2, edn3b, 120784308 [EDN2], 120807048 [EDN3]) activates ednraa group (ednraa, ednrba, 120797098 [EDNRA], 120784920 [EDNRB], 120801604 [EDNRB]).
* gal activates galr1a group (galr1a, galr1b, galr2b, 120784502 [GALR1], 120803539 [GALR1], 120792888 [GALR2], 120794859 [GALR2]).
* tac1 group (tac1, tac4, 120784021 [TAC1], 120794703 [TAC4]) activates tacr1a/tacr1b.
* tac1/120784021 [TAC1] activates tacr2.
* tac3a activates tacr3a/tacr3l.
* Adenosine activates adora1b group (adora1b, adora2aa, adora2ab, adora2b, 120782935 [ADORA1], 120783024 [ADORA1], 120783127 [ADORA1], 120783261 [ADORA1], 120784003 [ADORA1], 120798383 [ADORA2A]).
* ATP/UTP/ADP activates p2ry1 group (p2ry1, p2ry4, lpar6a, p2ry10, lpar4, p2ry8, 120791590 [P2RY2], 120792992 [P2RY1], 120803976 [P2RY1], 120803978 [P2RY1], 120803979 [P2RY1], 120803980 [P2RY1], 120807045 [P2RY1], 120791711 [P2RY4], 120792879 [P2RY4], si:dkey-6n21.13, 120791800 [P2RY6], si:dkey-3k24.8, 120802464 [LPAR6], 120802465 [LPAR6], 120803627 [LPAR6], 120792152 [LPAR4], 120791549 [P2RY14], 120792264 [P2RY14], 120792031 [P2RY13], 120792196 [P2RY13]).
* Leukotriene C4/Leukotriene D4/Leukotriene E4 activates cysltr1/cysltr3.
* 4-Aminobutanoate activates gabbr1a group (gabbr1a, gabbr2, gpr156, 120783830 [GABBR], 120785912 [GABBR]).
* lepb activates lepr.
* 120802235 [PRL] activates prlra.
* Progesterone activates pgrmc2/pgrmc1.
* Progesterone activates paqr9.
* Progesterone activates pgrmc2/pgrmc1.

Genes
* 120783060: anionic trypsin-1-like [K01312; EC 3.4.21.4]
* 120783791: trypsin-3-like [K01312; EC 3.4.21.4]
* 120783792: trypsin-3 isoform X1 [K01312; EC 3.4.21.4]
* 120783793: trypsin-3 isoform X1 [K01312; EC 3.4.21.4]
* 120784571: trypsinogen-like protein 3 [K01312; EC 3.4.21.4]
* 120784583: anionic trypsin-1-like isoform X1 [K01312; EC 3.4.21.4]
* 120784584: trypsin-like [K01312; EC 3.4.21.4]
* 120784585: trypsin-1-like isoform X1 [K01312; EC 3.4.21.4]
* 120784586: trypsin-1-like isoform X1 [K01312; EC 3.4.21.4]
* 120786448: anionic trypsin-1-like [K01312; EC 3.4.21.4]
* 120786565: trypsin-like [K01312; EC 3.4.21.4]
* 120803360: trypsin [K01312; EC 3.4.21.4]
* 120803907: trypsin I-P1-like [K01312; EC 3.4.21.4]
* f2 (120797943): prothrombin [K01313; EC 3.4.21.5]
* plg (120788844): plasminogen [K01315; EC 3.4.21.7]
* kng1 (120791193): kininogen-1 isoform X1 [K03898]
* f2r (120804701): proteinase-activated receptor 1 [K03914]
* 120806893: proteinase-activated receptor 1-like [K03914]
* si:dkey-63b1.1 (120789092): B2 bradykinin receptor [K03916]
* 120794951: B2 bradykinin receptor-like [K03916]
* 120795000: B2 bradykinin receptor-like [K03916]
* 120795462: B2 bradykinin receptor-like [K03916]
* bdkrb1 (120795463): B1 bradykinin receptor [K03916]
* 120799887: complement C3-like isoform X1 [K03990]
* 120799888: complement C3-like [K03990]
* c5 (120805482): complement component 5 [K03994]
* c5ar1 (120792055): C5a anaphylatoxin chemotactic receptor 1 [K04010]
* 120793374: muscarinic acetylcholine receptor M2-like [K04130]
* chrm2a (120801940): muscarinic acetylcholine receptor M2a [K04130]
* 120787398: muscarinic acetylcholine receptor M1-like [K04131]
* chrm3a (120796456): muscarinic acetylcholine receptor M3 [K04131]
* chrm4b (120793284): muscarinic acetylcholine receptor M4 [K04132]
* chrm4a (120798191): muscarinic acetylcholine receptor M4 [K04132]
* chrm5b (120788981): muscarinic acetylcholine receptor M5b [K04133]
* chrm5a (120795613): muscarinic acetylcholine receptor M5a [K04133]
* adra1aa (120805556): adrenoceptor alpha 1Aa [K04135]
* adra1ab (120806134): alpha-1A adrenergic receptor [K04135]
* 120784973: alpha-1A adrenergic receptor-like [K04136]
* 120802493: alpha-1A adrenergic receptor-like [K04136]
* adra1d (120799764): alpha-1D adrenergic receptor [K04137]
* 120796888: alpha-2A adrenergic receptor-like [K04138]
* adra2a (120799757): alpha-2A adrenergic receptor [K04138]
* adra2b (120804766): alpha-2B adrenergic receptor [K04139]
* 120806531: alpha-2A adrenergic receptor [K04139]
* adra2db (120785050): alpha-2Db adrenergic receptor [K04140]
* 120788280: alpha-2Db adrenergic receptor-like isoform X1 [K04140]
* 120797621: alpha-2 adrenergic receptor [K04140]
* adra2c (120800525): alpha-2C adrenergic receptor [K04140]
* adrb1 (120793936): beta-1 adrenergic receptor [K04141]
* adrb2a (120785566): adrenoceptor beta 2, surface a [K04142]
* 120803085: beta-2 adrenergic receptor-like [K04142]
* adrb3a (120804722): adrenoceptor beta 3a [K04143]
* drd1a (120785451): D(1) dopamine receptor [K04144]
* 120799990: D(1A) dopamine receptor-like [K04144]
* drd1b (120802185): dopamine receptor D1b [K04144]
* drd2l (120784293): dopamine receptor D2 like [K04145]
* drd2a (120791509): dopamine receptor D2a isoform X1 [K04145]
* 120792886: dopamine D2-like receptor [K04145]
* drd3 (120790149): D(3) dopamine receptor isoform X1 [K04146]
* drd4b (120792454): dopamine receptor D4b [K04147]
* 120792711: D(4) dopamine receptor-like [K04147]
* drd4-rs (120801219): dopamine receptor D4 related sequence [K04147]
* hrh1 (120783085): histamine H1 receptor [K04149]
* hrh2a (120784954): histamine receptor H2a isoform X1 [K04150]
* 120790915: histamine H3 receptor [K04151]
* 120799283: histamine H3 receptor-like [K04151]
* 120788882: 5-hydroxytryptamine receptor 1B-like [K04153]
* 120789054: 5-hydroxytryptamine receptor 1E [K04153]
* htr1b (120795461): 5-hydroxytryptamine receptor 1B [K04153]
* htr1d (120795503): 5-hydroxytryptamine receptor 1D [K04153]
* htr1fa (120801754): 5-hydroxytryptamine receptor 1F [K04153]
* htr1aa (120805504): 5-hydroxytryptamine (serotonin) receptor 1A a [K04153]
* 120806197: 5-hydroxytryptamine receptor 1A-beta [K04153]
* htr2b (120790777): 5-hydroxytryptamine receptor 2B [K04157]
* htr2cl1 (120797080): 5-hydroxytryptamine (serotonin) receptor 2C, G protein-coupled-like 1 [K04157]
* htr2aa (120801775): 5-hydroxytryptamine receptor 2A [K04157]
* htr4 (120785673): 5-hydroxytryptamine receptor 4 [K04160]
* 120800612: 5-hydroxytryptamine receptor 4 [K04160]
* si:dkey-247m21.3 (120806446): 5-hydroxytryptamine receptor 4 [K04160]
* htr5ab (120789583): 5-hydroxytryptamine (serotonin) receptor 5A, genome duplicate b isoform X1 [K04161]
* htr6 (120804482): 5-hydroxytryptamine receptor 6 [K04162]
* 120796524: 5-hydroxytryptamine receptor 7-like [K04163]
* htr7c (120804763): 5-hydroxytryptamine receptor 7 [K04163]
* agtr1b (120789830): type-1 angiotensin II receptor [K04166]
* 120785574: type-2 angiotensin II receptor-like [K04167]
* nmbr (120788884): neuromedin-B receptor [K04168]
* grpr (120794237): gastrin-releasing peptide receptor [K04169]
* 120801660: gastrin-releasing peptide receptor-like [K04169]
* aplnr2 (120792896): apelin receptor 2 [K04174]
* aplnra (120805423): apelin receptor A [K04174]
* 120806453: apelin receptor B-like [K04174]
* cckar (120797094): cholecystokinin receptor type A [K04194]
* cckbra (120798262): cholecystokinin receptor isoform X1 [K04194]
* cckbrb (120801767): cholecystokinin receptor [K04194]
* 120797098: endothelin-1 receptor-like isoform X1 [K04197]
* ednraa (120800092): endothelin receptor type Aa [K04197]
* 120784920: endothelin receptor type B-like [K04198]
* ednrba (120799497): endothelin receptor Ba isoform X1 [K04198]
* 120801604: endothelin receptor type B-like [K04198]
* mc1r (120791670): melanocyte-stimulating hormone receptor [K04199]
* mc2r (120784278): adrenocorticotropic hormone receptor [K04200]
* mc4r (120789933): melanocortin receptor 4 [K04202]
* 120784279: melanocortin receptor 5-like [K04203]
* npy8br (120805485): neuropeptide Y receptor Y8b [K04204]
* npy8ar (120806722): neuropeptide Y receptor Y8a [K04204]
* npy7r (120785532): neuropeptide Y receptor Y7 [K04205]
* npy2rl (120797272): neuropeptide Y receptor Y2, like [K04205]
* npy2r (120800648): neuropeptide Y receptor type 2 [K04205]
* npy4r (120796067): neuropeptide Y receptor type 4 [K04206]
* gpr83 (120799676): probable G-protein coupled receptor 83 [K04210]
* ntsr1 (120804300): neurotensin receptor type 1 [K04211]
* oprd1b (120784808): opioid receptor, delta 1b [K04213]
* oprd1a (120786378): opioid receptor, delta 1a isoform X1 [K04213]
* 120789530: delta-type opioid receptor-like [K04214]
* oprk1 (120798998): kappa-type opioid receptor [K04214]
* oprm1 (120796458): mu-type opioid receptor [K04215]
* oprl1 (120803341): nociceptin receptor [K04216]
* sstr1a (120794927): somatostatin receptor type 1 [K04217]
* sstr1b (120797673): LOW QUALITY PROTEIN: somatostatin receptor type 1 [K04217]
* 120784640: somatostatin receptor type 2-like [K04218]
* 120794219: somatostatin receptor type 2 [K04218]
* sstr2a (120794542): somatostatin receptor type 2 [K04218]
* sstr3a (120788227): somatostatin receptor type 5 [K04219]
* sst3b (120800258): somatostatin receptor type 5 [K04219]
* 120788029: somatostatin receptor type 5-like [K04221]
* sstr5 (120800782): somatostatin-like receptor F_48D10.1 [K04221]
* tacr1a (120805407): tachykinin receptor 1a [K04222]
* tacr1b (120806720): tachykinin receptor 1b [K04222]
* tacr2 (120783004): substance-K receptor [K04223]
* tacr3a (120800837): tachykinin receptor 3a [K04224]
* tacr3l (120800870): tachykinin receptor 3-like [K04224]
* avpr1aa (120793611): arginine vasopressin receptor 1Aa [K04226]
* 120803844: arg8-vasotocin receptor-like [K04226]
* avpr2b.1 (120782906): vasopressin V2 receptor [K04228]
* 120803298: vasopressin V2 receptor-like [K04228]
* 120803374: vasopressin V2 receptor-like [K04228]
* avpr2l (120803889): arginine vasopressin receptor 2, like [K04228]
* 120807546: vasopressin V2 receptor-like [K04228]
* oxtra (120782902): oxytocin receptor [K04229]
* oxtrb (120783429): LOW QUALITY PROTEIN: oxytocin receptor like [K04229]
* 120784502: galanin receptor type 1-like [K04230]
* galr1a (120786714): galanin receptor type 1 [K04230]
* galr1b (120796525): galanin receptor type 1b [K04230]
* 120803539: galanin receptor type 1-like [K04230]
* galr2b (120788184): galanin receptor 2b [K04231]
* 120792888: galanin receptor 2a [K04231]
* 120794859: galanin receptor 2a [K04231]
* f2rl1.2 (120805999): coagulation factor II (thrombin) receptor-like 1, tandem duplicate 2 [K04234]
* f2rl1.1 (120806024): coagulation factor II (thrombin) receptor-like 1, tandem duplicate 1 [K04234]
* f2rl2 (120805032): proteinase-activated receptor 3 [K04235]
* 120806075: proteinase-activated receptor 3 [K04235]
* si:ch211-132p1.2 (120784963): proteinase-activated receptor 4 [K04236]
* hcrtr2 (120796072): orexin receptor type 2 [K04239]
* npffr1l2 (120805498): LOW QUALITY PROTEIN: neuropeptide FF receptor 1 like 2 [K04240]
* 120784219: urotensin-2 receptor [K04241]
* uts2r1 (120793987): urotensin-2 receptor [K04241]
* 120794556: urotensin-2 receptor [K04241]
* 120800735: urotensin-2 receptor [K04241]
* fshr (120794004): follicle-stimulating hormone receptor isoform X1 [K04247]
* lhcgr (120796711): LOW QUALITY PROTEIN: lutropin-choriogonadotropic hormone receptor [K04248]
* 120796897: LOW QUALITY PROTEIN: lutropin-choriogonadotropic hormone receptor-like [K04248]
* tshr (120789202): thyrotropin receptor [K04249]
* 120806637: thyrotropin receptor-like [K04249]
* ptger1a (120800958): prostaglandin E receptor 1a (subtype EP1) [K04258]
* 120806788: prostaglandin E2 receptor EP1 subtype-like [K04258]
* ptger2b (120788594): prostaglandin E receptor 2b subtype EP2 isoform X1 [K04259]
* ptger2a (120798295): prostaglandin E receptor 2a (subtype EP2) [K04259]
* ptger3 (120790352): prostaglandin E2 receptor EP3 subtype [K04260]
* 120790552: prostaglandin E2 receptor EP4 subtype-like [K04261]
* ptger4c (120799120): prostaglandin E receptor 4 (subtype EP4) c [K04261]
* ptger4a (120805336): prostaglandin E receptor 4 (subtype EP4) a [K04261]
* ptger4b (120806818): prostaglandin E receptor 4 (subtype EP4) b [K04261]
* ptgfr (120791154): prostaglandin F2-alpha receptor [K04262]
* ptgir (120792039): prostacyclin receptor [K04263]
* tbxa2r (120790328): thromboxane A2 receptor [K04264]
* 120782935: adenosine receptor A1-like isoform X1 [K04265]
* 120783024: adenosine receptor A1-like [K04265]
* 120783127: adenosine receptor A1 [K04265]
* 120783261: adenosine receptor A1-like [K04265]
* 120784003: adenosine receptor A1-like [K04265]
* adora1b (120803304): adenosine receptor A1b [K04265]
* 120798383: adenosine receptor A1-like [K04266]
* adora2aa (120805816): adenosine A2a receptor a [K04266]
* adora2ab (120806012): adenosine A2a receptor b [K04266]
* adora2b (120802569): adenosine receptor A2b [K04267]
* 120791590: P2Y purinoceptor 2-like isoform X1 [K04269]
* p2ry1 (120791473): P2Y purinoceptor 1 [K04270]
* 120792992: P2Y purinoceptor 1-like [K04270]
* 120803976: P2Y purinoceptor 1-like [K04270]
* 120803978: P2Y purinoceptor 1-like [K04270]
* 120803979: P2Y purinoceptor 1-like [K04270]
* 120803980: P2Y purinoceptor 1-like [K04270]
* 120807045: P2Y purinoceptor 1-like [K04270]
* p2ry4 (120785492): P2Y purinoceptor 4 isoform X1 [K04271]
* 120791711: P2Y purinoceptor 3-like [K04271]
* 120792879: succinate receptor 1-like [K04271]
* si:dkey-6n21.13 (120797461): P2Y purinoceptor 3 [K04271]
* 120791800: P2Y purinoceptor 3 [K04272]
* lpar6a (120792512): lysophosphatidic acid receptor 6a [K04273]
* si:dkey-3k24.8 (120797671): LOW QUALITY PROTEIN: lysophosphatidic acid receptor 6 [K04273]
* 120802464: lysophosphatidic acid receptor 6-like [K04273]
* 120802465: lysophosphatidic acid receptor 6-like [K04273]
* 120803627: lysophosphatidic acid receptor 6 [K04273]
* p2ry10 (120785368): putative P2Y purinoceptor 10 [K04274]
* lpar4 (120785369): lysophosphatidic acid receptor 4 [K04275]
* 120792152: lysophosphatidic acid receptor 6-like [K04275]
* cnr1 (120789110): cannabinoid receptor 1 [K04277]
* 120795544: cannabinoid receptor type 1B-like isoform X1 [K04277]
* cnr2 (120783856): cannabinoid receptor 2 [K04278]
* ptafr (120794936): platelet-activating factor receptor [K04279]
* 120784748: gonadotropin-releasing hormone II receptor-like [K04280]
* 120790589: gonadotropin-releasing hormone II receptor-like [K04280]
* gnrhr4 (120793274): gonadotropin releasing hormone receptor 4 [K04280]

The pathway described above: Neuroactive ligand-receptor interaction - Xiphias gladius (swordfish)
KEGG pathway xgl04080
Class: Environmental Information Processing > Signaling molecules and interaction
